One subsystem of Gut microbiome atlas model msp_0264, a genome-scale metabolic model of Parabacteroides sp. SN4 (metagenomic species pangenome msp_0264): 5 reactions.
The model file names no subsystems; reactions are grouped by the subsystem or pathway that their identifiers have in BiGG, VMH, KEGG or MetaCyc, so a group may be only a fragment of its pathway.

reaction | equation | compartment | EC | gene rule | PMID
gamma-Amino-gamma-cyanobutanoate aminohydrolase | NH3 + L-Glutamate -> 2 H2O + H+ + 4-Amino-4-cyanobutanoic acid | cytosol | 3.5.5.1 | - | -
amygdalin beta-glucosidase | H2O + (R)-Amygdalin -> D-Glucose + (R)-Prunasin | cytosol | 3.2.1.117 | - | -
(R)-Prunasin beta-D-glucohydrolase | H2O + (R)-Prunasin -> D-Glucose + Mandelonitrile | cytosol | 3.2.1.118 | - | -
alpha-Aminopropiononitrile aminohydrolase | NH3 + Alanine -> 2 H2O + H+ + alpha-Aminopropiononitrile | cytosol | 3.5.5.1 | - | -
nitrilase | NH3 + L-Alanine -> 2 H2O + H+ + alpha-Aminopropiononitrile | cytosol | 3.5.5.1 | - | -

Subsystem: Cyanoamino acid metabolism